Organism: Callithrix jacchus

Receptors in cell-cell communication lists:
- DCC: listed by ConnectomeDB2025; inferred from the human pair; PMID 17174565
- ITGA6: listed by ConnectomeDB2025; inferred from the human pair; PMID 21799154
- ITGB1: listed by ConnectomeDB2025; inferred from the human pair; PMID 21799154
- NEO1: listed by ConnectomeDB2025; inferred from the human pair; PMID 18719102
- UNC5A: listed by ConnectomeDB2025; inferred from the human pair; PMID 17174565
- UNC5B: listed by ConnectomeDB2025; inferred from the human pair; PMID 18719102

Ligand: NTN4